A KEGG organism pathway
Organism: Baudoinia panamericana (Eukaryotes > Fungi > Ascomycetes > Dothideomycetes)
Genes are placed on KEGG's reference pathway by orthology. The organism may not use every step.
Only part of this genome's gene assignments is listed here.

Genes
- BAUCODRAFT_28973: hypothetical protein [K03231]
- BAUCODRAFT_304165: hypothetical protein [K07562]
- BAUCODRAFT_30924: hypothetical protein [K07936]
- BAUCODRAFT_35821: hypothetical protein [K12812; EC 5.6.2.7]
- BAUCODRAFT_354528: hypothetical protein [K12876]
- BAUCODRAFT_29225: hypothetical protein [K12877]
- BAUCODRAFT_41548: hypothetical protein [K12878]
- BAUCODRAFT_52771: hypothetical protein [K12879]
- BAUCODRAFT_118160: hypothetical protein [K12880]
- BAUCODRAFT_152279: hypothetical protein [K12881]
- BAUCODRAFT_212912: hypothetical protein [K12881]
- BAUCODRAFT_68442: hypothetical protein [K12882]
- BAUCODRAFT_74746: hypothetical protein [K12883]
- BAUCODRAFT_74497: hypothetical protein [K13025; EC 5.6.2.7]
- BAUCODRAFT_35364: hypothetical protein [K13171]
- BAUCODRAFT_127257: hypothetical protein [K13174]
- BAUCODRAFT_188970: hypothetical protein [K14004]
- BAUCODRAFT_35355: hypothetical protein [K14284]
- BAUCODRAFT_329773: hypothetical protein [K14285]
- BAUCODRAFT_367095: hypothetical protein [K14289]
- BAUCODRAFT_460960: hypothetical protein [K14290]
- BAUCODRAFT_78155: hypothetical protein [K14293]
- BAUCODRAFT_34853: hypothetical protein [K14294]
- BAUCODRAFT_403519: hypothetical protein [K14297]
- BAUCODRAFT_453387: hypothetical protein [K14298]
- BAUCODRAFT_233614: hypothetical protein [K14299]
- BAUCODRAFT_106312: hypothetical protein [K14300]
- BAUCODRAFT_61324: hypothetical protein [K14301]
- BAUCODRAFT_31229: hypothetical protein [K14306]
- BAUCODRAFT_97744: hypothetical protein [K14307]
- BAUCODRAFT_34191: hypothetical protein [K14308]
- BAUCODRAFT_125989: hypothetical protein [K14309]
- BAUCODRAFT_146420: hypothetical protein [K14310]
- BAUCODRAFT_573479: hypothetical protein [K14311]
- BAUCODRAFT_233569: hypothetical protein [K14312]
- BAUCODRAFT_68955: hypothetical protein [K14315]
- BAUCODRAFT_246917: hypothetical protein [K14319]
- BAUCODRAFT_49662: hypothetical protein [K14324]
- BAUCODRAFT_399389: hypothetical protein [K14326; EC 5.6.2.5, 5.6.2.3]
- BAUCODRAFT_69588: hypothetical protein [K14327]
- BAUCODRAFT_78782: hypothetical protein [K14328]
- BAUCODRAFT_65106: hypothetical protein [K18655; EC 5.6.2.7]
- BAUCODRAFT_153547: hypothetical protein [K18723]
- BAUCODRAFT_36408: hypothetical protein [K18724]
- BAUCODRAFT_84004: hypothetical protein [K18725]
- BAUCODRAFT_69765: hypothetical protein [K18752]
- BAUCODRAFT_153902: hypothetical protein [K20221]
- BAUCODRAFT_30394: hypothetical protein [K20222]
- BAUCODRAFT_259877: hypothetical protein [K20223]
- BAUCODRAFT_152059: hypothetical protein [K20224]
- BAUCODRAFT_34207: hypothetical protein [K20724]

The pathway described above: Nucleocytoplasmic transport - Baudoinia panamericana
KEGG pathway bcom03013
Class: Genetic Information Processing > Translation
